Organism: Candidatus Methylomirabilis limnetica. Proteins placed by automatic annotation (unreviewed entries).

Sub-pathway: 7,8-diaminononanoate from 8-amino-7-oxononanoate (SAM route)
Step 1 of 1: adenosylmethionine--8-amino-7-oxononanoate transaminase (EC 2.6.1.62). Genes: bioA (CLG94_06710, A0A2T4TY10)
  (8S)-8-amino-7-oxononanoate + S-adenosyl-L-methionine = S-adenosyl-4-methylsulfanyl-2-oxobutanoate + (7R,8S)-7,8-diammoniononanoate [RHEA:16861]

Sub-pathway: biotin from 7,8-diaminononanoate
Step 1 of 2: dethiobiotin synthase (EC 6.3.3.3). Genes: bioD (CLG94_06715, A0A2T4TXY4)
  (7R,8S)-7,8-diammoniononanoate + CO2 + ATP = (4R,5S)-dethiobiotin + ADP + phosphate + 3 H(+) [RHEA:15805]
Step 2 of 2: biotin synthase (EC 2.8.1.6). Genes: bioB (CLG94_06705, A0A2T4TY08)
  (4R,5S)-dethiobiotin + (sulfur carrier)-SH + 2 reduced [2Fe-2S]-[ferredoxin] + 2 S-adenosyl-L-methionine = (sulfur carrier)-H + biotin + 2 5'-deoxyadenosine + 2 L-methionine + 2 oxidized [2Fe-2S]-[ferredoxin] [RHEA:22060]

Not placed at a step:
Member: 8-amino-7-oxononanoate synthase (EC 2.3.1.47). Genes: bioF (CLG94_10160, A0A2T4TW50)
  6-carboxyhexanoyl-[ACP] + L-alanine + H(+) = (8S)-8-amino-7-oxononanoate + holo-[ACP] + CO2 [RHEA:42288]

Pathway: biotin biosynthesis (cofactor biosynthesis) in Candidatus Methylomirabilis limnetica.
